# RNA biosynthesis > RNA polymerase II-dependent transcription > transcription co-activation > SAGA complex > SPT recruitment module > component SPT3/TAF13

Organism: Chlamydomonas reinhardtii
Source: MapMan bin assignment (PLAZA 5.0)

Genes assigned to this bin (1):
- CHLRE_04g222100v5 (uncharacterized protein)

Identifier: 15.3.4.3.3.5
Parent bin: RNA biosynthesis > RNA polymerase II-dependent transcription > transcription co-activation > SAGA complex > SPT recruitment module
